Organism: Stentor coeruleus. Proteins placed by automatic annotation (unreviewed entries).

Sub-pathway: UMP from uridine
Step 1 of 1: uridine/cytidine kinase (EC 2.7.1.48). Genes: SteCoe_21184 (A0A1R2BQA1)
  uridine + ATP = UMP + ADP + H(+) [RHEA:16825]
  cytidine + ATP = CMP + ADP + H(+) [RHEA:24674]

Not placed at a step:
Other members. Genes: SteCoe_27407 (A0A1R2BAX3), SteCoe_7532 (A0A1R2CMA0)

Pathway: UMP biosynthesis via salvage pathway (pyrimidine metabolism) in Stentor coeruleus.
